Type II secretion/Type IV pili in Aerosticca soli Dysh456

Genome GCF_003967035.1 (Gammaproteobacteria); 20 of 27 orthologous groups present.

- FimT, Type IV pilus assembly protein FimT or FimU (COG4970): ALSL_RS08475 (WP_126538265.1, 178 aa), ALSL_RS08870 (WP_126538411.1, 187 aa)
- GspD, Type II/type III secretion systems/type IV pilus secretin GspD/PulD/PilQ/YscC/InvG/EscC/HrcC,GspD/ SctC family (COG1450): ALSL_RS12940 (WP_126539695.1, 781 aa)
- GspE, Type II secretion system/type IV pilus assembly ATPase GspE/PulE/PilB (COG2804): ALSL_RS00435 (WP_126535610.1, 606 aa), ALSL_RS10665 (WP_126539009.1, 574 aa), ALSL_RS12890 (WP_126540272.1, 569 aa)
- GspF, Type II secretion system/type IV pilus membrane platform protein GspF/PulF/PilC (COG1459): ALSL_RS08520 (WP_126538281.1, 422 aa), ALSL_RS12895 (WP_126539680.1, 405 aa)
- GspL, Type II secretion system/type IV pilus alignment protein GspL/PulL/PilM (COG4972): ALSL_RS10350 (WP_126538896.1, 352 aa), ALSL_RS12925 (WP_126539689.1, 380 aa)
- GspM, Type II secretion system/type IV pilus alignment protein GspM/PulM/PilN (COG3166): ALSL_RS10345 (WP_126538894.1, 199 aa)
- GspN, Type II secretion system protein GspN/PulN (COG6001): ALSL_RS04470 (WP_161970932.1, 261 aa)
- GspO, Type II secretion system/type IV prepilin peptidase GspO/PulO/PilD (COG1989): ALSL_RS08525 (WP_126538283.1, 285 aa)
- GspO, Type II secretion system/type IV prepilin peptidase GspO/PulO/PilD (COG2165): ALSL_RS12900 (WP_126539682.1, 141 aa), ALSL_RS12905 (WP_126539683.1, 170 aa)
- ComE, Type II secretion system/DNA uptake membrane channel ComE/HofQ (COG4796): ALSL_RS10330 (WP_126540213.1, 724 aa)
- PilO, Type II secretion system/type IV pilus alignment protein PilO (COG3167): ALSL_RS10340 (WP_126538892.1, 218 aa)
- FimV, Type IV pilus assembly protein FimV (COG3170): ALSL_RS05035 (WP_126537037.1, 762 aa)
- PilA, Type IV pilus major pilin PilA (COG4969): ALSL_RS02115 (WP_126539974.1, 146 aa), ALSL_RS02120 (WP_126536211.1, 146 aa), ALSL_RS05720 (WP_126537282.1, 127 aa)
- PilE, Type IV pilus minor pilin/pseudopilin PilE (COG4968): ALSL_RS08845 (WP_126538405.1, 161 aa)
- PilF, Type IV pilus assembly pilotin PilF, contains TPR repeats (COG3063): ALSL_RS03005 (WP_126536290.1, 539 aa), ALSL_RS07595 (WP_126537943.1, 289 aa)
- PilT, Type IV pilus retraction ATPase PilT/PilU (COG2805): ALSL_RS07235 (WP_126537838.1, 345 aa)
- PilV, Type IV pilus minor pilin/pseudopilin PilV (COG4967): ALSL_RS08865 (WP_231700201.1, 158 aa)
- PilW, Type IV pilus minor pilin/pseudopilin PilW (COG4966): ALSL_RS08860 (WP_126538407.1, 345 aa)
- PilX, Type IV pilus assembly protein PilX (COG4726): ALSL_RS08855 (WP_231700200.1, 203 aa)
- PilY1, Type IV pilus tip-associated adhesin PilY1 (COG3419): ALSL_RS08850 (WP_231700199.1, 1336 aa)
Not found in this genome: EpsS (COG6003), GspC (COG3031), GspS (COG6002), PulJ (COG4795), PilJ (COG6004), PilX2 (COG6006), PilY2 (COG6005)
